Organism: Indolivaga capnocytophagoides. Proteins placed by automatic annotation (unreviewed entries).

Member: glucose-6-phosphate isomerase (EC 5.3.1.9). Genes: pgi (E2605_06195, A0A4Y8L9T4)
  alpha-D-glucose 6-phosphate = beta-D-fructose 6-phosphate [RHEA:11816]
Member: triose-phosphate isomerase (EC 5.3.1.1). Genes: tpiA (E2605_04055, A0A4Y8L548)
  D-glyceraldehyde 3-phosphate = dihydroxyacetone phosphate [RHEA:18585]

Pathway: gluconeogenesis (carbohydrate biosynthesis) in Indolivaga capnocytophagoides.
